One subsystem of Gut microbiome atlas model msp_1238, a genome-scale metabolic model of unclassified Oscillibacter (metagenomic species pangenome msp_1238): 9 reactions.
The model file names no subsystems; reactions are grouped by the subsystem or pathway that their identifiers have in BiGG, VMH, KEGG or MetaCyc, so a group may be only a fragment of its pathway.

1. 1-Deoxy-D-xylulose-5-phosphate pyruvate-lyase (carboxylating), EC 2.2.1.7
   Pyruvate + H+ + Glyceraldehyde3-phosphate -> CO2 + 1-deoxy-D-xylulose5-phosphate  (cytosol)

2. L-cysteine:[ThiI] sulfurtransferase, EC 2.8.1.7
   L-Cysteine + C15811 <-> L-Alanine + C15812  (cytosol)

3. ATP:thiamin pyrophosphotransferase, EC 2.7.4.15, 2.7.6.2
   ATP + TPP <-> ADP + Thiamin triphosphate  (cytosol)

4. ATP:thiamin pyrophosphotransferase, EC 2.7.6.2
   ATP + Thiamin -> AMP + TPP  (cytosol)

5. Thiamin hydrolase, EC 3.5.99.2
   H2O + Thiamin -> H+ + Toxopyrimidine + 4-Methyl-5--2-hydroxyethyl-thiazole  (cytosol)

6. ATP:4-amino-5-hydroxymethyl-2-methylpyrimidine 5-phosphotransferase, EC 2.7.1.49
   ATP + Toxopyrimidine -> ADP + 4-Amino-5-phosphomethyl-2-methylpyrimidine  (cytosol)

7. ATP:4-amino-2-methyl-5-phosphomethylpyrimidine phosphotransferase, EC 2.7.4.7
   ATP + 4-Amino-5-phosphomethyl-2-methylpyrimidine <-> ADP + 4-Amino-2-methyl-5-diphosphomethylpyrimidine  (cytosol)

8. 2-Methyl-4-amino-5-hydroxymethylpyrimidine-diphosphate:4-methyl-5-, EC 2.5.1.3
   H+ + 4-Methyl-5--2-phosphoethyl-thiazole + 4-Amino-2-methyl-5-diphosphomethylpyrimidine <-> PPi + Thiamine phosphate  (cytosol)

9. thiamin phosphatase, extracellular, EC 3.1.3.-, 3.1.3.2
   H2O + Thiamine phosphate -> Phosphate + H+ + Thiamin  (cytosol)

Subsystem: Thiamine metabolism